AGORA2 Dorea formicigenerans ERR2221255, a genome-scale metabolic model of Dorea formicigenerans ERR2221255: subsystems with one or two reactions

Inositol phosphate metabolism
1. 2-Inosose dehydratase, EC 4.2.1.44
   2-Inosose -> D-2,3-Diketo 4-deoxy-epi-inositol + Water  (cytosol)
   Genes: ERR2221255.contigs.RAST.CDS.841

Biotin metabolism
1. biotin-carboxyl-carrier-protein:carbon-dioxide ligase (ADP-forming)
   Holocarboxylase (biotin covalent bound to Lys residue of apoC) + ATP + Bicarbonate -> ADP + Carboxybiotin-carboxyl-carrier protein + proton + hydrogenphosphate  (cytosol)
   Genes: ERR2221255.contigs.RAST.CDS.2489 and (ERR2221255.contigs.RAST.CDS.1219 or ERR2221255.contigs.RAST.CDS.1208) and (ERR2221255.contigs.RAST.CDS.1221 or ERR2221255.contigs.RAST.CDS.1207) and unknown gene
2. Biotin synthase, EC 2.8.1.6
   S-Adenosyl-L-methionine + Dethiobiotin + Sulfur -> Biotin + 5-Deoxyadenosine + proton + L-methionine  (cytosol)
   Genes: ERR2221255.contigs.RAST.CDS.694

Benzoate degradation
1. 4-carboxymuconolactone decarboxylase, EC 4.1.1.44
   2-Carboxy-2,5-dihydro-5-oxofuran-2-acetate + proton -> 5-Oxo-4,5-dihydrofuran-2-acetate + Carbon dioxide  (cytosol)
   Genes: ERR2221255.contigs.RAST.CDS.279 or ERR2221255.contigs.RAST.CDS.639 or ERR2221255.contigs.RAST.CDS.280 or ERR2221255.contigs.RAST.CDS.281

Nucleotide sugar metabolism
1. Glucose-1-Phosphate Thymidylyltransferase, EC 2.7.7.24
   dTTP + D-Glucose 1-phosphate + proton -> dTDP-glucose(2-) + Diphosphate  (cytosol)
   Genes: ERR2221255.contigs.RAST.CDS.1874
2. DTDPglucose 4, 6-Dehydratase, EC 4.2.1.46
   dTDP-glucose(2-) -> dTDP-4-dehydro-6-deoxy-alpha-D-glucose(2-) + Water  (cytosol)
   Genes: ERR2221255.contigs.RAST.CDS.1894 or ERR2221255.contigs.RAST.CDS.1873

Lipopolysaccharide biosynthesis
1. Glucosyltransferase IV, reversible, EC 2.4.1.-
   hydrogenphosphate + Sucrose <-> D-Fructose + D-Glucose 1-phosphate  (cytosol)
   Genes: ERR2221255.contigs.RAST.CDS.1403
2. dTDP-4-dehydrorhamnose reductase, reversible, EC 1.1.1.133
   dTDP-4-dehydro-6-deoxy-L-mannose(2-) + proton + Nicotinamide adenine dinucleotide phosphate - reduced <-> dTDP-L-rhamnose + Nicotinamide adenine dinucleotide phosphate  (cytosol)
   Genes: ERR2221255.contigs.RAST.CDS.1872

tRNA Charging
1. glutamyl-tRNA reductase, EC 1.2.1.70
   L-Glutamyl-tRNA(Glu) + proton + Nicotinamide adenine dinucleotide phosphate - reduced -> L-Glutamate 1-semialdehyde + Nicotinamide adenine dinucleotide phosphate + tRNA (Glu)  (cytosol)
2. Glutamyl-tRNA synthetase, EC 6.1.1.17
   ATP + L-glutamate + tRNA (Glu) -> AMP + L-Glutamyl-tRNA(Glu) + Diphosphate  (cytosol)
   Genes: ERR2221255.contigs.RAST.CDS.252

Tetrahydrobiopterin metabolism
1. GTP Cyclohydrolase I, EC 3.5.4.16
   GTP + Water -> 7,8-dihydroneopterin 3-triphosphate(4-) + Formate + proton  (cytosol)
   Genes: ERR2221255.contigs.RAST.CDS.1657

Miscellaneous
1. Carboxylic Acid Dissociation, EC 4.2.1.1
   Carbon dioxide + Water <-> proton + Bicarbonate  (cytosol)

Squalene and cholesterol synthesis
1. Isopentenyl-Diphosphate D-Isomerase, EC 5.3.3.2
   Isopentenyl diphosphate <-> Dimethylallyl diphosphate  (cytosol)
   Genes: ERR2221255.contigs.RAST.CDS.2321

Butanoate metabolism
1. acetoacetyl-CoA reductase reversible
   Acetoacetyl-CoA + proton + Nicotinamide adenine dinucleotide phosphate - reduced -> (S)-3-hydroxybutanoyl-CoA(4-) + Nicotinamide adenine dinucleotide phosphate  (cytosol)
   Genes: ERR2221255.contigs.RAST.CDS.2393

Oxidative phosphorylation
1. Inorganic Diphosphatase, EC 3.6.1.1
   Water + Diphosphate -> proton + 2 hydrogenphosphate  (cytosol)
   Genes: ERR2221255.contigs.RAST.CDS.2986

Others
1. NADPH protein-disulfide oxidoreductase
   Nicotinamide adenine dinucleotide phosphate + Protein dithiol <-> proton + Nicotinamide adenine dinucleotide phosphate - reduced + Protein disulfide  (cytosol)
   Genes: ERR2221255.contigs.RAST.CDS.1694

Lipoate metabolism
1. RE1944, EC 2.3.1.65
   ATP + Lipoate <-> lipoyl-AMP(1-) + Diphosphate  (cytosol)
   Genes: ERR2221255.contigs.RAST.CDS.136

Selenoamino acid metabolism
1. Selenophosphate Synthase, EC 2.7.9.3
   ATP + Water + Selenide -> AMP + hydrogenphosphate + Selenophosphate  (cytosol)
   Genes: ERR2221255.contigs.RAST.CDS.2865

ROS detoxification
1. hydrogen peroxide reductase (thioredoxin), EC 1.11.1.7
   Hydrogen peroxide + Reduced thioredoxin -> 2 Water + Oxidized thioredoxin  (cytosol)
   Genes: ERR2221255.contigs.RAST.CDS.755 or ERR2221255.contigs.RAST.CDS.545 or ERR2221255.contigs.RAST.CDS.528 or ERR2221255.contigs.RAST.CDS.751 or ERR2221255.contigs.RAST.CDS.2101 or ERR2221255.contigs.RAST.CDS.423 or ERR2221255.contigs.RAST.CDS.820

Sulfur metabolism
1. Thioredoxin reductase (EC 1.8.1.9)
   proton + Nicotinamide adenine dinucleotide phosphate - reduced + Oxidized thioredoxin <-> Nicotinamide adenine dinucleotide phosphate + Reduced thioredoxin  (cytosol)
   Genes: ERR2221255.contigs.RAST.CDS.527 or ERR2221255.contigs.RAST.CDS.756 or ERR2221255.contigs.RAST.CDS.422